Organism: Xenopus tropicalis. Proteins placed by automatic annotation (unreviewed entries).

Sub-pathway: L-asparagine from L-aspartate (L-Gln route)
Step 1 of 1: asparagine synthase (glutamine-hydrolyzing) (EC 6.3.5.4). Genes: asns (TEgg113e04.1-001, Q28DG4), asns (Q6DJ65)
  L-aspartate + L-glutamine + ATP + H2O = L-asparagine + L-glutamate + AMP + diphosphate + H(+) [RHEA:12228]

Pathway: L-asparagine biosynthesis (amino-acid biosynthesis) in Xenopus tropicalis.
